# Vitamin B6 metabolism - Aureispira anguillae
KEGG pathway aup00750
Organism: Aureispira anguillae (Prokaryotes > Bacteria > Bacteroidota > Aureispira)
Derived from the reference map by orthology, which does not show that the pathway is active here.
Only part of this genome's gene assignments is listed here.
Class: Metabolism > Metabolism of cofactors and vitamins

Reactions:
- 2-Oxo-3-hydroxy-4-phosphobutanoate <=> O-Phospho-4-hydroxy-L-threonine. O-Phospho-4-hydroxy-L-threonine + 2-Oxoglutarate <=> 2-Oxo-3-hydroxy-4-phosphobutanoate + L-Glutamate (R05085, EC 2.6.1.52). Catalysed by phosphoserine aminotransferase: AsAng_0049030.
- 3-Amino-2-oxopropyl phosphate => Pyridoxine phosphate. 3-Amino-2-oxopropyl phosphate + 1-Deoxy-D-xylulose 5-phosphate <=> Pyridoxine phosphate + Orthophosphate + 2 H2O (R05838, EC 2.6.99.2). Catalysed by pyridoxine 5-phosphate synthase: AsAng_0010940.
- Pyridoxine phosphate => Pyridoxal phosphate. Pyridoxine phosphate + Oxygen <=> Hydrogen peroxide + Pyridoxal phosphate (R00278, EC 1.4.3.5). Catalysed by pyridoxamine 5'-phosphate oxidase: AsAng_0042080.
- O-Phospho-4-hydroxy-L-threonine => 4-Hydroxy-L-threonine. O-Phospho-4-hydroxy-L-threonine + H2O <=> 4-Hydroxy-L-threonine + Orthophosphate (R05086, EC 4.2.3.1). Catalysed by threonine synthase: AsAng_0018750.
- Pyridoxine <=> Pyridoxal. Pyridoxine + Oxygen <=> Pyridoxal + Hydrogen peroxide (R01711, EC 1.4.3.5). Catalysed by pyridoxamine 5'-phosphate oxidase: AsAng_0042080.
- Pyridoxamine phosphate => Pyridoxal phosphate. Pyridoxamine phosphate + H2O + Oxygen <=> Pyridoxal phosphate + Ammonia + Hydrogen peroxide (R00277, EC 1.4.3.5). Catalysed by pyridoxamine 5'-phosphate oxidase: AsAng_0042080.
- Pyridoxamine <=> Pyridoxal. Pyridoxamine + H2O + Oxygen <=> Pyridoxal + Ammonia + Hydrogen peroxide (R01710, EC 1.4.3.5). Catalysed by pyridoxamine 5'-phosphate oxidase: AsAng_0042080.
